1776385.3 (emmamglass/ProbioticsAndWomensHealth): D-Arginine and D-ornithine metabolism
Organism: Clostridium massiliodielmoense
3 reactions and 2 genes.
The model file names no subsystems; reactions are grouped by the subsystem or pathway that their identifiers have in BiGG, VMH, KEGG or MetaCyc, so a group may be only a fragment of its pathway.
Identifiers like loki:Lokiarch_19170 are KEGG genes, often of other species, which seem to stand in for this genome's matching genes.

- 2,4-Diaminopentanoate + H2O + NADP ⇌ 2-Amino-4-oxopentanoate + NADPH + NH3 + H+ in the cytosol. D-Threo-2,4-Diaminopentanoate:Nadp+ Oxidoreductase(Deaminating) (EC 1.4.1.12), encoded by loki:Lokiarch_19170.
- H2O + NAD + 2,4-Diaminopentanoate ⇌ NADH + NH3 + H+ + 2-Amino-4-oxopentanoate in the cytosol. D-threo-2,4-diaminopentanoate:NAD+ oxidoreductase (deaminating) (EC 1.4.1.12), encoded by loki:Lokiarch_19170.
- Ornithine ⇌ D-Ornithine in the cytosol. Ornithine Racemase (EC 5.1.1.10, 5.1.1.12, 5.1.1.9), encoded by cno:NT01CX_2114.